A KEGG organism pathway
Organism: Crossiella sp. CA-258035 (Prokaryotes > Bacteria > Actinomycetota > Crossiella)
Projected from a reference pathway through KEGG orthologs, so not all of it need apply to this organism.

## Reactions
  1D-myo-Inositol 3-phosphate => myo-Inositol. 1D-myo-Inositol 3-phosphate + H2O <=> myo-Inositol + Orthophosphate (R01187, EC 3.1.3.25). Catalysed by myo-inositol-1(or 4)-monophosphatase: N8J89_10700, N8J89_37680, N8J89_38905.
  1-Phosphatidyl-D-myo-inositol => Inositol 1-phosphate. 1-Phosphatidyl-D-myo-inositol + H2O <=> Inositol 1-phosphate + 1,2-Diacyl-sn-glycerol (R03332, EC 3.1.4.3). Catalysed by phospholipase C: N8J89_06530.
  Inositol 1-phosphate => myo-Inositol. Inositol 1-phosphate + H2O <=> myo-Inositol + Orthophosphate (R01185, EC 3.1.3.25). Catalysed by myo-inositol-1(or 4)-monophosphatase: N8J89_10700, N8J89_37680, N8J89_38905.
  myo-Inositol <=> 2,4,6/3,5-Pentahydroxycyclohexanone. myo-Inositol + NAD+ <=> 2,4,6/3,5-Pentahydroxycyclohexanone + NADH + H+ (R01183, EC 1.1.1.18). Catalysed by myo-inositol 2-dehydrogenase / D-chiro-inositol 1-dehydrogenase: N8J89_40140.
  2,4,6/3,5-Pentahydroxycyclohexanone <=> 3D-3,5/4-Trihydroxycyclohexane-1,2-dione. 2,4,6/3,5-Pentahydroxycyclohexanone <=> 3D-3,5/4-Trihydroxycyclohexane-1,2-dione + H2O (R02782, EC 4.2.1.44). Catalysed by inosose dehydratase: N8J89_40135.
  3D-3,5/4-Trihydroxycyclohexane-1,2-dione => 5-Deoxy-D-glucuronate. 3D-3,5/4-Trihydroxycyclohexane-1,2-dione + H2O <=> 5-Deoxy-D-glucuronate (R08603, EC 3.7.1.22). Catalysed by 3D-(3,5/4)-trihydroxycyclohexane-1,2-dione acylhydrolase (decyclizing): iolD (N8J89_40100).
  5-Deoxy-D-glucuronate <=> 2-Deoxy-5-keto-D-gluconic acid (R08503, EC 5.3.1.30). Catalysed by 5-deoxy-glucuronate isomerase: iolB (N8J89_40105).
  2-Deoxy-5-keto-D-gluconic acid => 2-Deoxy-5-keto-D-gluconic acid 6-phosphate. 2-Deoxy-5-keto-D-gluconic acid + ATP <=> 2-Deoxy-5-keto-D-gluconic acid 6-phosphate + ADP (R05661, EC 2.7.1.92). Catalysed by 5-dehydro-2-deoxygluconokinase: iolC (N8J89_40115).
  3-Oxopropanoate => Acetyl-CoA. 3-Oxopropanoate + CoA + NAD+ <=> Acetyl-CoA + CO2 + NADH + H+ (R00705, EC 1.2.1.18, 1.2.1.27). Catalysed by malonate-semialdehyde dehydrogenase (acetylating) / methylmalonate-semialdehyde dehydrogenase: N8J89_27990, N8J89_30850, N8J89_40150.
  3-Oxopropanoate => Acetyl-CoA. 3-Oxopropanoate + CoA + NADP+ <=> Acetyl-CoA + CO2 + NADPH + H+ (R00706, EC 1.2.1.18). Catalysed by malonate-semialdehyde dehydrogenase (acetylating) / methylmalonate-semialdehyde dehydrogenase: N8J89_27990, N8J89_30850, N8J89_40150.
  Glycerone phosphate => D-Glyceraldehyde 3-phosphate. D-Glyceraldehyde 3-phosphate <=> Glycerone phosphate (R01015, EC 5.3.1.1). Catalysed by triosephosphate isomerase (TIM): tpiA (N8J89_14095).
  1D-myo-Inositol 3-phosphate => 1-Phosphatidyl-1D-myo-inositol 3-phosphate. 1D-myo-Inositol 3-phosphate + CDP-diacylglycerol <=> 1-Phosphatidyl-1D-myo-inositol 3-phosphate + CMP (R13328, EC 2.7.8.-). Catalysed by phosphatidylinositol phosphate synthase: N8J89_29130.
  myo-Inositol 4-phosphate => myo-Inositol. myo-Inositol 4-phosphate + H2O <=> myo-Inositol + Orthophosphate (R01186, EC 3.1.3.25). Catalysed by myo-inositol-1(or 4)-monophosphatase: N8J89_10700, N8J89_37680, N8J89_38905.
  Phytic acid => D-myo-Inositol 1,2,4,5,6-pentakisphosphate. Phytic acid + H2O <=> D-myo-Inositol 1,2,4,5,6-pentakisphosphate + Orthophosphate (R03371, EC 3.1.3.8). Catalysed by 3-phytase: N8J89_08655.
  D-Glucose 6-phosphate <=> 1D-myo-Inositol 3-phosphate (R07324, EC 5.5.1.4). Catalysed by myo-inositol-1-phosphate synthase: N8J89_24900, N8J89_41275.
  1D-chiro-Inositol <=> 1-Keto-D-chiro-inositol. 1D-chiro-Inositol + NAD+ <=> 1-Keto-D-chiro-inositol + NADH + H+ (R09951, EC 1.1.1.369). Catalysed by myo-inositol 2-dehydrogenase / D-chiro-inositol 1-dehydrogenase: N8J89_40140.

Name of this pathway: Inositol phosphate metabolism - Crossiella sp. CA-258035
KEGG pathway cros00562
Class: Metabolism > Carbohydrate metabolism
